Organism: Izhakiella australiensis. Proteins placed by automatic annotation (unreviewed entries).

Sub-pathway: 2-hydroxy-3-oxobutyl phosphate from D-ribulose 5-phosphate
Step 1 of 1: 3,4-dihydroxy-2-butanone-4-phosphate synthase (EC 4.1.99.12). Genes: ribB (BTJ39_01845, A0A1S8YS64)
  D-ribulose 5-phosphate = (2S)-2-hydroxy-3-oxobutyl phosphate + formate + H(+) [RHEA:18457]

Sub-pathway: 5-amino-6-(D-ribitylamino)uracil from GTP
Step 1 of 4: GTP cyclohydrolase II (EC 3.5.4.25). Genes: ribA (BTJ39_04345, A0A1S8YQ71)
  GTP + 4 H2O = 2,5-diamino-6-hydroxy-4-(5-phosphoribosylamino)-pyrimidine + formate + 2 phosphate + 3 H(+) [RHEA:23704]
Step 2 of 4: diaminohydroxyphosphoribosylaminopyrimidine deaminase (EC 3.5.4.26); 5-amino-6-(5-phosphoribosylamino)uracil reductase (EC 1.1.1.193). Genes: BTJ39_18855 (A0A1S8YGD7)
  2,5-diamino-6-hydroxy-4-(5-phosphoribosylamino)-pyrimidine + H2O + H(+) = 5-amino-6-(5-phospho-D-ribosylamino)uracil + NH4(+) [RHEA:21868]
  5-amino-6-(5-phospho-D-ribitylamino)uracil + NADP(+) = 5-amino-6-(5-phospho-D-ribosylamino)uracil + NADPH + H(+) [RHEA:17845]

Sub-pathway: riboflavin from 2-hydroxy-3-oxobutyl phosphate and 5-amino-6-(D-ribitylamino)uracil
Step 1 of 2: 6,7-dimethyl-8-ribityllumazine synthase (EC 2.5.1.78). Genes: ribH (BTJ39_18850, A0A1S8YG34)
  (2S)-2-hydroxy-3-oxobutyl phosphate + 5-amino-6-(D-ribitylamino)uracil = 6,7-dimethyl-8-(1-D-ribityl)lumazine + phosphate + 2 H2O + H(+) [RHEA:26152]
Step 2 of 2: riboflavin synthase (EC 2.5.1.9). Genes: BTJ39_04490 (A0A1S8YRJ5)
  2 6,7-dimethyl-8-(1-D-ribityl)lumazine + H(+) = 5-amino-6-(D-ribitylamino)uracil + riboflavin [RHEA:20772]

Pathway: riboflavin biosynthesis (cofactor biosynthesis) in Izhakiella australiensis.
